MapMan bin: Lipid metabolism > lipid degradation > fatty acid degradation > alternative beta-oxidation
Species: Fragaria vesca
Database: MapMan bin assignment (PLAZA 5.0)
Identifier: 5.7.3.3
Parent bin: Lipid metabolism > lipid degradation > fatty acid degradation
Child terms with annotated genes: Lipid metabolism > lipid degradation > fatty acid degradation > alternative beta-oxidation > monofunctional enoyl-CoA hydratase (1); Lipid metabolism > lipid degradation > fatty acid degradation > alternative beta-oxidation > monofunctionial hydroxyacyl-CoA dehydrogenase (1)

Lipid metabolism > lipid degradation > fatty acid degradation > alternative beta-oxidation > monofunctional enoyl-CoA hydratase (1):
FvH4_2g37800

Lipid metabolism > lipid degradation > fatty acid degradation > alternative beta-oxidation > monofunctionial hydroxyacyl-CoA dehydrogenase (1):
FvH4_4g18700
